Coenzyme metabolism > molybdenum cofactor biosynthesis > precursor Z biosynthesis > accessory protein (CNX3)
Actinidia chinensis, MapMan bin assignment (PLAZA 5.0)

Identifier: 7.1.1.2
Parent bin: Coenzyme metabolism > molybdenum cofactor biosynthesis > precursor Z biosynthesis

Genes assigned to this bin (1):
- Actinidia20248
